# Serpina6
Organism: Rattus norvegicus (translated from human by orthology)
Identifier: P31211
Protein name: Corticosteroid-binding globulin

Regulation collected from pathway and interaction resources:
1. Signalling regulators without a cited paper, each activates Serpina6: Adcyap1 [Wang]
2. Signalling regulators without a cited paper, each inhibits Serpina6: Il6 [Wang]
3. Foxm1 induces transcription of Serpina6 [ExTRI, GEREDB, NTNU.Curated; PMID 17526725]
4. Hnf1b (Hepatocyte nuclear factor 1-beta) induces transcription of Serpina6 [ExTRI, GEREDB, NTNU.Curated; PMID 9089658]